AGORA2 Bacteroides xylanisolvens ERR1022297: Purine synthesis
Organism: Bacteroides xylanisolvens ERR1022297
12 reactions and 21 genes.

- N6-(1,2-Dicarboxyethyl)-AMP <-> AMP + Fumarate in the cytosol. adenylsuccinate lyase (EC 4.3.2.2), encoded by ERR1022297.contigs.RAST.CDS.6371 or ERR1022297.contigs.RAST.CDS.6565. Rhea 16856; KEGG R01083; MetaNetX MNXR95493.
- (S)-2-[5-Amino-1-(5-phospho-D-ribosyl)imidazole-4-carboxamido]succinate <-> 5-Amino-1-(5-Phospho-D-ribosyl)imidazole-4-carboxamide + Fumarate in the cytosol. adenylosuccinate lyase (EC 4.3.2.2), encoded by ERR1022297.contigs.RAST.CDS.6565 or ERR1022297.contigs.RAST.CDS.6371. MetaNetX MNXR95494.
- 10-Formyltetrahydrofolate + 5-Amino-1-(5-Phospho-D-ribosyl)imidazole-4-carboxamide <-> 5-Formamido-1-(5-phospho-D-ribosyl)imidazole-4-carboxamide + 5,6,7,8-Tetrahydrofolate in the cytosol. Phosphoribosylaminoimidazolecarboxamide Formyltransferase (EC 2.1.2.3), encoded by (ERR1022297.contigs.RAST.CDS.1325 or ERR1022297.contigs.RAST.CDS.3044 or ERR1022297.contigs.RAST.CDS.992) and (ERR1022297.contigs.RAST.CDS.3044 or ERR1022297.contigs.RAST.CDS.1325 or ERR1022297.contigs.RAST.CDS.992). Rhea 22195; KEGG R04560; MetaNetX MNXR95639.
- H2O + IMP <-> 5-Formamido-1-(5-phospho-D-ribosyl)imidazole-4-carboxamide in the cytosol. IMP Cyclohydrolase (EC 2.1.2.3, 3.5.4.10), encoded by (ERR1022297.contigs.RAST.CDS.1325 or ERR1022297.contigs.RAST.CDS.3044 or ERR1022297.contigs.RAST.CDS.992) and (ERR1022297.contigs.RAST.CDS.992 or ERR1022297.contigs.RAST.CDS.1325 or ERR1022297.contigs.RAST.CDS.3044). Rhea 18448; KEGG R01127; MetaNetX MNXR100783.
- L-glutamine + H2O + 5-Phospho-alpha-D-ribose 1-diphosphate -> L-glutamate + Diphosphate + 5-Phospho-beta-D-ribosylamine in the cytosol. Glutamine Phosphoribosyldiphosphate Amidotransferase (EC 2.4.2.14), encoded by ERR1022297.contigs.RAST.CDS.1321 or ERR1022297.contigs.RAST.CDS.2480 or ERR1022297.contigs.RAST.CDS.5765. Rhea 14908; KEGG R01072; MetaNetX MNXR100287.
- ATP + Glycine + 5-Phospho-beta-D-ribosylamine -> ADP + N1-(5-Phospho-D-ribosyl)glycinamide + H+ + phosphate in the cytosol. phosphoribosylglycinamide synthetase (EC 6.3.4.13), encoded by ERR1022297.contigs.RAST.CDS.1326 or ERR1022297.contigs.RAST.CDS.6172. MetaNetX MNXR69784.
- 10-Formyltetrahydrofolate + N1-(5-Phospho-D-ribosyl)glycinamide -> N2-Formyl-N1-(5-phospho-D-ribosyl)glycinamide + H+ + 5,6,7,8-Tetrahydrofolate in the cytosol. phosphoribosylglycinamide formyltransferase, irreversible (EC 2.1.2.2), encoded by ERR1022297.contigs.RAST.CDS.2542 or ERR1022297.contigs.RAST.CDS.1324. MetaNetX MNXR2551.
- ATP + N2-Formyl-N1-(5-phospho-D-ribosyl)glycinamide + L-glutamine + H2O -> ADP + 2-(Formamido)-N1-(5-phospho-D-ribosyl)acetamidine + L-glutamate + H+ + phosphate in the cytosol. Phosphoribosylformylglycinamidine Synthase (EC 6.3.5.3), encoded by (ERR1022297.contigs.RAST.CDS.3461 or ERR1022297.contigs.RAST.CDS.2323) and (ERR1022297.contigs.RAST.CDS.2323 or ERR1022297.contigs.RAST.CDS.3461) and unknown gene. MetaNetX MNXR103165.
- ATP + 2-(Formamido)-N1-(5-phospho-D-ribosyl)acetamidine -> ADP + 5-amino-1-(5-phospho-D-ribosyl)imidazole + 2 H+ + phosphate in the cytosol. phosphoribosylaminoimidazole synthase (EC 6.3.3.1), encoded by ERR1022297.contigs.RAST.CDS.3544 or ERR1022297.contigs.RAST.CDS.1323. MetaNetX MNXR103157.
- 5-amino-1-(5-phospho-D-ribosyl)imidazole + ATP + Bicarbonate -> 5-amino-1-(5-phospho-D-ribosyl)imidazole-4-carboxylate + ADP + H+ + phosphate in the cytosol. Phosphoribosylaminoimidazole carboxylase (EC 4.1.1.21), encoded by unknown gene and (ERR1022297.contigs.RAST.CDS.5250 or ERR1022297.contigs.RAST.CDS.1319). MetaNetX MNXR79878.
- 5-amino-1-(5-phospho-D-ribosyl)imidazole-4-carboxylate + L-aspartate + ATP -> (S)-2-[5-Amino-1-(5-phospho-D-ribosyl)imidazole-4-carboxamido]succinate + ADP + H+ + phosphate in the cytosol. phosphoribosylaminoimidazolesuccinocarboxamide synthase (EC 6.3.2.6), encoded by ERR1022297.contigs.RAST.CDS.3538 or ERR1022297.contigs.RAST.CDS.1320. MetaNetX MNXR103158.
- ATP + Formate + N1-(5-Phospho-D-ribosyl)glycinamide -> ADP + N2-Formyl-N1-(5-phospho-D-ribosyl)glycinamide + H+ + phosphate in the cytosol. GAR transformylase-T (EC 2.1.2.-), encoded by ERR1022297.contigs.RAST.CDS.5937. MetaNetX MNXR2552.

Genes: ERR1022297.contigs.RAST.CDS.6371, ERR1022297.contigs.RAST.CDS.6565, ERR1022297.contigs.RAST.CDS.1325, ERR1022297.contigs.RAST.CDS.3044, ERR1022297.contigs.RAST.CDS.992, ERR1022297.contigs.RAST.CDS.5250, ERR1022297.contigs.RAST.CDS.1319, ERR1022297.contigs.RAST.CDS.2542, ERR1022297.contigs.RAST.CDS.1324, ERR1022297.contigs.RAST.CDS.5937, ERR1022297.contigs.RAST.CDS.1321, ERR1022297.contigs.RAST.CDS.2480, ERR1022297.contigs.RAST.CDS.5765, ERR1022297.contigs.RAST.CDS.1326, ERR1022297.contigs.RAST.CDS.6172, ERR1022297.contigs.RAST.CDS.3544, ERR1022297.contigs.RAST.CDS.1323, ERR1022297.contigs.RAST.CDS.3538, ERR1022297.contigs.RAST.CDS.1320, ERR1022297.contigs.RAST.CDS.3461, ERR1022297.contigs.RAST.CDS.2323